Pathway: Carbon fixation in photosynthetic organisms - Streptomyces avermitilis
KEGG pathway sma00710
Organism: Streptomyces avermitilis (Prokaryotes > Bacteria > Actinomycetota > Streptomyces)
The steps and any description are KEGG's general ones. This genome's genes are matched to them by orthology.
Class: Metabolism > Energy metabolism

## CAM (Crassulacean acid metabolism), dark (module M00168, complete in this genome)
(1) Phosphoenolpyruvate + CO2 => Oxaloacetate. Orthophosphate + Oxaloacetate <=> H2O + Phosphoenolpyruvate + CO2 (R00345, EC 4.1.1.31). Catalysed by phosphoenolpyruvate carboxylase: ppc (SAVERM_3566).
(2) Oxaloacetate => (S)-Malate. (S)-Malate + NAD+ <=> Oxaloacetate + NADH + H+ (R00342, EC 1.1.1.37). Catalysed by malate dehydrogenase: mdh (SAVERM_3436).

## Reductive pentose phosphate cycle (Calvin cycle) (module M00165, partly present)
(1) CO2 + D-Ribulose 1,5-bisphosphate => 3-Phospho-D-glycerate. Reaction R00024. No gene is listed for this step.
(2) 3-Phospho-D-glycerate => 3-Phospho-D-glyceroyl phosphate. ATP + 3-Phospho-D-glycerate <=> ADP + 3-Phospho-D-glyceroyl phosphate (R01512, EC 2.7.2.3). Catalysed by phosphoglycerate kinase: pgk (SAVERM_6297).
(3) 3-Phospho-D-glyceroyl phosphate => D-Glyceraldehyde 3-phosphate. D-Glyceraldehyde 3-phosphate + Orthophosphate + NAD+ <=> 3-Phospho-D-glyceroyl phosphate + NADH + H+ (R01061, EC 1.2.1.12). Catalysed by glyceraldehyde 3-phosphate dehydrogenase (phosphorylating): gap1 (SAVERM_2990), gap2 (SAVERM_6296).
(4) D-Glyceraldehyde 3-phosphate <=> Glycerone phosphate (R01015, EC 5.3.1.1). Catalysed by triosephosphate isomerase (TIM): tpiA (SAVERM_6298).
(5) D-Glyceraldehyde 3-phosphate + Glycerone phosphate => D-Fructose 1,6-bisphosphate. D-Fructose 1,6-bisphosphate <=> Glycerone phosphate + D-Glyceraldehyde 3-phosphate (R01068, EC 4.1.2.13). Catalysed by fructose-bisphosphate aldolase, class II: gatY (SAVERM_1445), fbaA (SAVERM_4523).
(6) D-Fructose 1,6-bisphosphate => D-Fructose 6-phosphate. D-Fructose 1,6-bisphosphate + H2O <=> D-Fructose 6-phosphate + Orthophosphate (R00762, EC 3.1.3.11). Catalysed by fructose-1,6-bisphosphatase II: glpX (SAVERM_3215).
(7) D-Fructose 6-phosphate + D-Glyceraldehyde 3-phosphate <=> D-Erythrose 4-phosphate + D-Xylulose 5-phosphate (R01067, EC 2.2.1.1). Catalysed by transketolase: SAVERM_1623, tkt1 (SAVERM_1766), tkt3 (SAVERM_1891), tkt2 (SAVERM_6315).
(8) D-Erythrose 4-phosphate + Glycerone phosphate => Sedoheptulose 1,7-bisphosphate. Sedoheptulose 1,7-bisphosphate <=> Glycerone phosphate + D-Erythrose 4-phosphate (R01829, EC 4.1.2.13). Catalysed by fructose-bisphosphate aldolase, class II: gatY, fbaA.
(9) From the product of step 7: D-Erythrose 4-phosphate + D-Fructose 6-phosphate => Sedoheptulose 7-phosphate + D-Glyceraldehyde 3-phosphate. Sedoheptulose 7-phosphate + D-Glyceraldehyde 3-phosphate <=> D-Erythrose 4-phosphate + D-Fructose 6-phosphate (R08575, EC 2.2.1.2). Catalysed by transaldolase: tal1 (SAVERM_1767), tal2 (SAVERM_6314).
(10) From the product of step 8: Sedoheptulose 1,7-bisphosphate => Sedoheptulose 7-phosphate. Reaction R01845. No gene is listed for this step.
(11) Sedoheptulose 7-phosphate + D-Glyceraldehyde 3-phosphate <=> D-Ribose 5-phosphate + D-Xylulose 5-phosphate (R01641, EC 2.2.1.1). Catalysed by transketolase: SAVERM_1623, tkt1, tkt3, tkt2.
(12) D-Ribose 5-phosphate <=> D-Ribulose 5-phosphate (R01056, EC 5.3.1.6). Catalysed by ribose 5-phosphate isomerase B: rpiB1 (SAVERM_1547), rpiB2 (SAVERM_5426).
(13) From the product of step 11: D-Xylulose 5-phosphate => D-Ribulose 5-phosphate. D-Ribulose 5-phosphate <=> D-Xylulose 5-phosphate (R01529, EC 5.1.3.1). Catalysed by ribulose-phosphate 3-epimerase: rpe (SAVERM_6880).
(14) D-Ribulose 5-phosphate => D-Ribulose 1,5-bisphosphate. Reaction R01523. No gene is listed for this step.

## Further reactions
Pyruvate => Phosphoenolpyruvate. ATP + Pyruvate + Orthophosphate <=> AMP + Phosphoenolpyruvate + Diphosphate (R00206, EC 2.7.9.1). Catalysed by pyruvate, orthophosphate dikinase: ppdK (SAVERM_5654).

## Compounds on the reference map, across all species
H2O; CO2; Pyruvate; Oxaloacetate; L-Alanine; L-Aspartate; Phosphoenolpyruvate; D-Fructose 6-phosphate; Glycerone phosphate; D-Ribose 5-phosphate; D-Glyceraldehyde 3-phosphate; (S)-Malate; 3-Phospho-D-glycerate; D-Ribulose 5-phosphate; D-Xylulose 5-phosphate; 3-Phospho-D-glyceroyl phosphate; D-Erythrose 4-phosphate; D-Fructose 1,6-bisphosphate; Sedoheptulose 1,7-bisphosphate; D-Ribulose 1,5-bisphosphate; Sedoheptulose 7-phosphate

## Modules complete in this genome
CAM (Crassulacean acid metabolism), dark (M00168)

## Related pathways
Glycolysis / Gluconeogenesis; Phenylalanine, tyrosine and tryptophan biosynthesis; Glyoxylate and dicarboxylate metabolism; Other carbon fixation pathways
